A KEGG organism pathway
Organism: Candidatus Nitrosacidococcus tergens (Prokaryotes > Bacteria > other Gammaproteobacteria > Nitrosacidococcus)
Derived from the reference map by orthology, which does not show that the pathway is active here.
Only part of this genome's gene assignments is listed here.

Reaction sequence 1
Step 1: D-Fructose 6-phosphate <=> D-Mannose 6-phosphate. D-Mannose 6-phosphate <=> D-Fructose 6-phosphate (R00772, EC 5.3.1.8). Catalysed by mannose-1-phosphate guanylyltransferase / mannose-6-phosphate isomerase: manC (NSCAC_1259).
Step 2: D-Mannose 6-phosphate <=> D-Mannose 1-phosphate (R01818, EC 5.4.2.8). Catalysed by phosphomannomutase / phosphoglucomutase: algC (NSCAC_1698).
Step 3: D-Mannose 1-phosphate => GDP-mannose. GTP + D-Mannose 1-phosphate <=> Diphosphate + GDP-mannose (R00885, EC 2.7.7.13). Catalysed by mannose-1-phosphate guanylyltransferase / mannose-6-phosphate isomerase: manC.

Reaction sequence 2
Step 1: GDP-mannose => GDP-4-dehydro-6-deoxy-D-mannose. GDP-mannose <=> GDP-4-dehydro-6-deoxy-D-mannose + H2O (R00888, EC 4.2.1.47). Catalysed by GDPmannose 4,6-dehydratase: gmd (NSCAC_0859).
Step 2: GDP-4-dehydro-6-deoxy-D-mannose => GDP-L-fucose. GDP-L-fucose + NADP+ <=> GDP-4-dehydro-6-deoxy-D-mannose + NADPH + H+ (R05692, EC 1.1.1.271). Catalysed by GDP-L-fucose synthase: fcl (NSCAC_0511).

Further reactions
D-Fructose => D-Fructose 6-phosphate. ATP + D-Fructose <=> ADP + D-Fructose 6-phosphate (R00760, EC 2.7.1.4). Catalysed by fructokinase: mak (NSCAC_0194).
D-Fructose 6-phosphate => D-Fructose 1,6-bisphosphate. ATP + D-Fructose 6-phosphate <=> ADP + D-Fructose 1,6-bisphosphate (R00756, EC 2.7.1.11). Catalysed by ATP-dependent phosphofructokinase / diphosphate-dependent phosphofructokinase: pfp (NSCAC_1402).
D-Fructose 1,6-bisphosphate => D-Fructose 6-phosphate. D-Fructose 1,6-bisphosphate + H2O <=> D-Fructose 6-phosphate + Orthophosphate (R00762, EC 3.1.3.11). Catalysed by fructose-1,6-bisphosphatase I: fbp (NSCAC_0004).
D-Fructose 6-phosphate <=> D-Fructose 1,6-bisphosphate. Diphosphate + D-Fructose 6-phosphate <=> Orthophosphate + D-Fructose 1,6-bisphosphate (R00764, EC 2.7.1.90). Catalysed by ATP-dependent phosphofructokinase / diphosphate-dependent phosphofructokinase: pfp.
D-Fructose 1,6-bisphosphate <=> D-Glyceraldehyde 3-phosphate. D-Fructose 1,6-bisphosphate <=> Glycerone phosphate + D-Glyceraldehyde 3-phosphate (R01068, EC 4.1.2.13). Catalysed by fructose-bisphosphate aldolase, class II: fba (NSCAC_0213).
D-Glyceraldehyde 3-phosphate <=> Glycerone phosphate (R01015, EC 5.3.1.1). Catalysed by triosephosphate isomerase (TIM): tpiA (NSCAC_0233).
D-Fructose => D-Fructose 1-phosphate. ATP + D-Fructose <=> ADP + D-Fructose 1-phosphate (R00866, EC 2.7.1.3). Catalysed by ketohexokinase: khk (NSCAC_1404).
D-Fructose 1-phosphate <=> Glycerone phosphate + D-Glyceraldehyde (R02568, EC 4.1.2.13). Catalysed by fructose-bisphosphate aldolase, class II: fba.
D-Mannose => D-Mannose 6-phosphate. Protein N(pi)-phospho-L-histidine + D-Mannose <=> Protein histidine + D-Mannose 6-phosphate (R02630, EC 2.7.1.191). Catalysed by mannose PTS system EIIA component: NSCAC_1586.
L-Fucose => L-Fucono-1,5-lactone. L-Fucose + NAD+ <=> L-Fucono-1,5-lactone + NADH + H+ (R08926, EC 1.1.1.122). Catalysed by D-threo-aldose 1-dehydrogenase: NSCAC_0161.

The pathway described above: Fructose and mannose metabolism - Candidatus Nitrosacidococcus tergens
KEGG pathway ntg00051
Class: Metabolism > Carbohydrate metabolism

Modules complete in this genome
GDP-L-Fuc biosynthesis, GDP-Man => GDP-L-Fuc (M01016)
GDP-Man biosynthesis, Fru-6P => GDP-Man (M01000)
